A KEGG organism pathway
Organism: Limosilactobacillus reuteri SD2112 (Prokaryotes > Bacteria > Bacilli > Limosilactobacillus)
The steps and any description are KEGG's general ones. This genome's genes are matched to them by orthology.

## Reaction sequence 1
(1) D-Fructose 6-phosphate => D-Glucosamine 6-phosphate. L-Glutamine + D-Fructose 6-phosphate <=> L-Glutamate + D-Glucosamine 6-phosphate (R00768, EC 2.6.1.16). Catalysed by glutamine---fructose-6-phosphate transaminase (isomerizing): glmS (HMPREF0538_21631).
(2) D-Glucosamine 6-phosphate <=> alpha-D-Glucosamine 1-phosphate. alpha-D-Glucosamine 1-phosphate <=> D-Glucosamine 6-phosphate (R02060, EC 5.4.2.10). Catalysed by phosphoglucosamine mutase: glmM (HMPREF0538_21630).
(3) alpha-D-Glucosamine 1-phosphate => N-Acetyl-alpha-D-glucosamine 1-phosphate. Acetyl-CoA + alpha-D-Glucosamine 1-phosphate <=> CoA + N-Acetyl-alpha-D-glucosamine 1-phosphate (R05332, EC 2.3.1.157). Catalysed by bifunctional UDP-N-acetylglucosamine pyrophosphorylase / glucosamine-1-phosphate N-acetyltransferase: glmU (HMPREF0538_21399).
(4) N-Acetyl-alpha-D-glucosamine 1-phosphate => UDP-N-acetyl-alpha-D-glucosamine. UTP + N-Acetyl-alpha-D-glucosamine 1-phosphate <=> Diphosphate + UDP-N-acetyl-alpha-D-glucosamine (R00416, EC 2.7.7.23). Catalysed by bifunctional UDP-N-acetylglucosamine pyrophosphorylase / glucosamine-1-phosphate N-acetyltransferase: glmU.
(5) UDP-N-acetyl-alpha-D-glucosamine => UDP-N-acetyl-3-(1-carboxyvinyl)-D-glucosamine. Phosphoenolpyruvate + UDP-N-acetyl-alpha-D-glucosamine <=> UDP-N-acetyl-3-(1-carboxyvinyl)-D-glucosamine + Orthophosphate (R00660, EC 2.5.1.7). Catalysed by UDP-N-acetylglucosamine 1-carboxyvinyltransferase: murA (HMPREF0538_21411), murA (HMPREF0538_21690).
(6) UDP-N-acetyl-3-(1-carboxyvinyl)-D-glucosamine => UDP-N-acetylmuramate. UDP-N-acetylmuramate + NAD+ <=> UDP-N-acetyl-3-(1-carboxyvinyl)-D-glucosamine + NADH + H+ (R03191, EC 1.3.1.98). Catalysed by UDP-N-acetylmuramate dehydrogenase: murB (HMPREF0538_21624). Alternatively: UDP-N-acetylmuramate + NADP+ <=> UDP-N-acetyl-3-(1-carboxyvinyl)-D-glucosamine + NADPH + H+ (R03192, EC 1.3.1.98). Catalysed by UDP-N-acetylmuramate dehydrogenase: murB.

## Reaction sequence 2
(1) alpha-D-Glucose => alpha-D-Glucose 6-phosphate. ATP + alpha-D-Glucose <=> ADP + alpha-D-Glucose 6-phosphate (R01786, EC 2.7.1.2). Catalysed by glucokinase: glk (HMPREF0538_20216).
(2) alpha-D-Glucose 6-phosphate <=> D-Glucose 1-phosphate. D-Glucose 1-phosphate <=> alpha-D-Glucose 6-phosphate (R00959, EC 5.4.2.2). Catalysed by phosphoglucomutase: pgcA (HMPREF0538_21591).
(3) D-Glucose 1-phosphate <=> UDP-glucose. UTP + D-Glucose 1-phosphate <=> Diphosphate + UDP-glucose (R00289, EC 2.7.7.9). Catalysed by UTP--glucose-1-phosphate uridylyltransferase: galU (HMPREF0538_21583).

## Reaction sequence 3
(1) alpha-D-Galactose => alpha-D-Galactose 1-phosphate. ATP + alpha-D-Galactose <=> ADP + alpha-D-Galactose 1-phosphate (R01092, EC 2.7.1.6). Catalysed by galactokinase: galK (HMPREF0538_20966).
(2) alpha-D-Galactose 1-phosphate <=> UDP-alpha-D-galactose. UDP-glucose + alpha-D-Galactose 1-phosphate <=> D-Glucose 1-phosphate + UDP-alpha-D-galactose (R00955, EC 2.7.7.12). Catalysed by UDPglucose--hexose-1-phosphate uridylyltransferase: galT (HMPREF0538_20965).

## Reaction sequence 4
(1) UDP-glucose <=> UDP-alpha-D-galactose (R00291, EC 5.1.3.2). Catalysed by UDP-glucose 4-epimerase: HMPREF0538_20112, galE (HMPREF0538_21547).
(2) UDP-alpha-D-galactose <=> UDP-alpha-D-galactofuranose (R00505, EC 5.4.99.9). Catalysed by UDP-galactopyranose mutase: glf (HMPREF0538_20380).

## Further reactions
- D-Fructose 6-phosphate <=> D-Mannose 6-phosphate. D-Mannose 6-phosphate <=> D-Fructose 6-phosphate (R00772, EC 5.3.1.8). Catalysed by mannose-6-phosphate isomerase: HMPREF0538_20721.
- D-Glucosamine 6-phosphate => D-Fructose 6-phosphate. D-Glucosamine 6-phosphate + H2O <=> D-Fructose 6-phosphate + Ammonia (R00765, EC 3.5.99.6). Catalysed by glucosamine-6-phosphate deaminase: HMPREF0538_20053.
- UDP-N-acetyl-alpha-D-glucosamine <=> UDP-N-acetyl-D-mannosamine (R00420, EC 5.1.3.14). Catalysed by UDP-N-acetylglucosamine 2-epimerase (non-hydrolysing): HMPREF0538_20400, HMPREF0538_21518.
- alpha-D-Glucose 6-phosphate <=> beta-D-Fructose 6-phosphate (R02740, EC 5.3.1.9). Catalysed by glucose-6-phosphate isomerase: pgi (HMPREF0538_21641).
- alpha-D-Glucose 6-phosphate <=> D-Fructose 6-phosphate (R13199, EC 5.3.1.9). Catalysed by glucose-6-phosphate isomerase: pgi.
- D-Glucose 1-phosphate => dTDP-glucose. dTTP + D-Glucose 1-phosphate <=> Diphosphate + dTDP-glucose (R02328, EC 2.7.7.24). Catalysed by glucose-1-phosphate thymidylyltransferase: rfbA (HMPREF0538_20367).
- UDP-L-arabinose <=> UDP-L-arabinofuranose (R09009, EC 5.4.99.9). Catalysed by UDP-galactopyranose mutase: glf.
- D-Fructose => D-Fructose 6-phosphate. ATP + D-Fructose <=> ADP + D-Fructose 6-phosphate (R00760, EC 2.7.1.4). Catalysed by fructokinase: HMPREF0538_22173.

Name of this pathway: Amino sugar and nucleotide sugar metabolism - Limosilactobacillus reuteri SD2112
KEGG pathway lru00520
Class: Metabolism > Glycan biosynthesis and metabolism

## Modules complete in this genome
- UDP-Glc biosynthesis, Glc => UDP-Glc (M00549)
- UDP-Gal biosynthesis, Gal => UDP-Gal (M00554)
- UDP-GlcNAc biosynthesis, prokaryotes, Fru-6P => UDP-GlcNAc (M00909)
- UDP-MurNAc biosynthesis, Fru-6P => UDP-MurNAc (M00995)
- UDP-Galf biosynthesis, UDP-Glc => UDP-Galf (M01004)
